MapMan bin: Solute transport > carrier-mediated transport > MPC pyruvate carrier complex
Species: Actinidia chinensis
Database: MapMan bin assignment (PLAZA 5.0)
Identifier: 24.2.22
Parent bin: Solute transport > carrier-mediated transport
Child terms with annotated genes: Solute transport > carrier-mediated transport > MPC pyruvate carrier complex > component MPC1 (2); Solute transport > carrier-mediated transport > MPC pyruvate carrier complex > component MPC2 (4)

Solute transport > carrier-mediated transport > MPC pyruvate carrier complex > component MPC1 (2):
Actinidia16183 Actinidia25596

Solute transport > carrier-mediated transport > MPC pyruvate carrier complex > component MPC2 (4):
Actinidia32281, Actinidia25180, Actinidia02322, Actinidia39266
